Organism: Durio zibethinus
Source: MapMan bin assignment (PLAZA 5.0)

Genes assigned to this bin (6):
Duzib150G0078, Duzib150G0785, Duzib168G0241, Duzib168G0797, Duzib187G0462, Duzib187G1509

MapMan bin: Cell cycle organisation > cytokinesis > phragmoplast disassembly > NACK-PQR signalling pathway > MAPK-kinase (NQK/ANQ)
Identifier: 13.4.4.1.3
Parent bin: Cell cycle organisation > cytokinesis > phragmoplast disassembly > NACK-PQR signalling pathway
